Organism: Marixanthomonas SCSIO 43207, genome GCF_019904255.1 (Bacteroidota); 8 of 9 orthologous groups of one pathway present.

- FolE, GTP cyclohydrolase I (COG0302; EC 3.5.4.16): INR76_RS00975 (WP_223108759.1, 225 aa), INR76_RS06480 (WP_223109842.1, 223 aa), INR76_RS11625 (WP_223108134.1, 199 aa)
  GTP + H2O = 7,8-dihydroneopterin 3'-triphosphate + formate + H(+)
- NIF3, GTP cyclohydrolase II (COG0327; EC 3.5.4.16): INR76_RS01135 (WP_223108798.1, 364 aa)
  GTP + H2O = 7,8-dihydroneopterin 3'-triphosphate + formate + H(+)
- PhoA, Alkaline phosphatase (COG1785; EC 3.1.3.1): INR76_RS06990 (WP_223107197.1, 365 aa)
  a phosphate monoester + H2O = an alcohol + phosphate
- FolB, Dihydroneopterin aldolase (COG1539; EC 4.1.2.25): INR76_RS04100 (WP_223109390.1, 118 aa)
  7,8-dihydroneopterin = 6-hydroxymethyl-7,8-dihydropterin + glycolaldehyde
- FolK, 7,8-dihydro-6-hydroxymethylpterin-pyrophosphokinase (COG0801; EC 2.7.6.3): INR76_RS02350 (WP_223109942.1, 374 aa)
  6-hydroxymethyl-7,8-dihydropterin + ATP = (7,8-dihydropterin-6-yl)methyl diphosphate + AMP + H(+)
- FolP, Dihydropteroate synthase (COG0294; EC 2.5.1.15): INR76_RS00860 (WP_255592727.1, 277 aa)
  (7,8-dihydropterin-6-yl)methyl diphosphate + 4-aminobenzoate = 7,8-dihydropteroate + diphosphate
- FolC, Folylpolyglutamate synthase/Dihydrofolate synthase (COG0285; EC 6.3.2.12;EC 6.3.2.17): INR76_RS06895 (WP_223109981.1, 405 aa)
  7,8-dihydropteroate + L-glutamate + ATP = 7,8-dihydrofolate + ADP + phosphate + H(+); (6S)-5,6,7,8-tetrahydrofolyl-(gamma-L-Glu)(n) + L-glutamate + ATP = (6S)-5,6,7,8-tetrahydrofolyl-(gamma-L-Glu)(n+1) + ADP + phosphate + H(+)
- FolA, Dihydrofolate reductase (COG0262; EC 1.5.1.3): INR76_RS02040 (WP_223109009.1, 160 aa), INR76_RS06015 (WP_223109757.1, 179 aa)
  (6S)-5,6,7,8-tetrahydrofolate + NADP(+) = 7,8-dihydrofolate + NADPH + H(+)
Not found in this genome: FolE2 (COG1469)

Pathway or system: Folate biosynthesis.
